L-isoleucine biosynthesis in Paralysiella testudinis

Class: Amino-acid biosynthesis. Proteins placed by automatic annotation (unreviewed entries).

Sub-pathway: 2-oxobutanoate from L-threonine
Step 1 of 1: threonine ammonia-lyase (EC 4.3.1.19). Genes: ilvA (JQU52_12720, A0A892ZIJ2)
  L-threonine = 2-oxobutanoate + NH4(+) [RHEA:22108]

Sub-pathway: L-isoleucine from 2-oxobutanoate
Step 1 of 4: acetolactate synthase (EC 2.2.1.6). Genes: ilvN (JQU52_11535, A0A892ZDD3), ilvB (JQU52_11530, A0A892ZIH7)
  2 pyruvate + H(+) = (2S)-2-acetolactate + CO2 [RHEA:25249]
Step 2 of 4: ketol-acid reductoisomerase (NADP(+)) (EC 1.1.1.86); ketol-acid reductoisomerase [NAD(P)(+)] (EC 1.1.1.383). Genes: ilvC (JQU52_11540, A0A892ZHX7)
  (2R)-2,3-dihydroxy-3-methylbutanoate + NADP(+) = (2S)-2-acetolactate + NADPH + H(+) [RHEA:22068]
  (2R,3R)-2,3-dihydroxy-3-methylpentanoate + NADP(+) = (S)-2-ethyl-2-hydroxy-3-oxobutanoate + NADPH + H(+) [RHEA:13493]
Step 3 of 4: dihydroxy-acid dehydratase (EC 4.2.1.9). Genes: ilvD (JQU52_12085, A0A892ZI77)
  (2R,3R)-2,3-dihydroxy-3-methylpentanoate = (S)-3-methyl-2-oxopentanoate + H2O [RHEA:27694]
  (2R)-2,3-dihydroxy-3-methylbutanoate = 3-methyl-2-oxobutanoate + H2O [RHEA:24809]
Step 4 of 4: branched-chain-amino-acid transaminase (EC 2.6.1.42). Genes: ilvE (JQU52_09085, A0A892ZH51)
  L-isoleucine + 2-oxoglutarate = (S)-3-methyl-2-oxopentanoate + L-glutamate [RHEA:24801]
  L-valine + 2-oxoglutarate = 3-methyl-2-oxobutanoate + L-glutamate [RHEA:24813]
  L-leucine + 2-oxoglutarate = 4-methyl-2-oxopentanoate + L-glutamate [RHEA:18321]
